Naphthalene degradation - Burkholderia lata
KEGG pathway bur00626
Organism: Burkholderia lata (Prokaryotes > Bacteria > Betaproteobacteria > Burkholderia)
The steps and any description are KEGG's general ones. This genome's genes are matched to them by orthology.
Class: Metabolism > Xenobiotics biodegradation and metabolism

Reactions:
1-Hydroxymethylnaphthalene => 1-Naphthaldehyde. 1-Hydroxymethylnaphthalene + NAD+ <=> 1-Naphthaldehyde + NADH + H+ (R06917, EC 1.1.1.1). Catalysed by S-(hydroxymethyl)glutathione dehydrogenase / alcohol dehydrogenase: Bcep18194_A5935.
(2-Naphthyl)methanol => 2-Naphthaldehyde. (2-Naphthyl)methanol + NAD+ <=> 2-Naphthaldehyde + NADH + H+ (R06927, EC 1.1.1.1). Catalysed by S-(hydroxymethyl)glutathione dehydrogenase / alcohol dehydrogenase: Bcep18194_A5935.
